L-valine degradation in Streptomyces qinglanensis

Class: Amino-acid degradation. Proteins placed by automatic annotation (unreviewed entries).

Member: valine dehydrogenase (NAD(+)) (EC 1.4.1.23). Genes: SAMN05421870_102124 (A0A1H9PM55)
  L-valine + NAD(+) + H2O = 3-methyl-2-oxobutanoate + NH4(+) + NADH + H(+) [RHEA:30763]
